DTTP biosynthesis in Plantibacter flavus

Class: Pyrimidine metabolism. Proteins placed by automatic annotation (unreviewed entries).

Member: thymidylate synthase (EC 2.1.1.45). Genes: thyA (EDD42_1727, A0A3N2C2C6)
  dUMP + (6R)-5,10-methylene-5,6,7,8-tetrahydrofolate = 7,8-dihydrofolate + dTMP [RHEA:12104]
